guanosine nucleotides degradation II

Organism: Prunus avium
Source: SweetcherryCyc enzyme list, placed on PMN pathways by enzyme name (computationally predicted pathway/genome database)

Identifier: PWY-6606
Pathway class: Guanosine Nucleotide Degradation
Part of: superpathway of guanosine nucleotides degradation (plants)
Evidence in the reference record: computational

Summary (from the reference record of this pathway):
General Background The distinction between nucleoside degradation and salvage is not always straight forward. A general rule is that degradation pathways start with the nucleotide forms and convert them to simpler forms, eventually leading to complete mineralization, while salvage pathways start with either the nucleoside or the free base form, and convert those to the nucleotide forms. Nucleotide recycling is achieved by a combination of both types - a nucleotide is partially degraded via a degradation pathway, but the products are shuttled into a salvage pathway rather then towrds complete mineralization. About This Pathway In most plants, purine nucleotides are completely degraded to CO2 and ammonia via the ureides S-allantoin and allantoate. This degradation proceeds via the intermediates xanthine and urate. The initial step of GMP degradation in this pathway is the conversion of GMP to guanosine, which can be degraded to xanthine via guanine. The enzyme that converts guanosine to guanine, guanosine deaminase, has been reported in fungi [PMID 7551735] and green plants. A different route from guanosine to xanthine is described in guanosine nucleotides degradation I. xanthine is converted to urate by xanthine dehydrogenase [PMID 14726515], and the latter is converted to S-allantoin as described in urate degradation to allantoin. This plant/fungal pathway is very similar to that found in mammals. However, mammals do not have the enzyme guanosine deaminase (EC 3.5.4.15) and instead use purine nucleoside phosphorylase (EC 2.4.2.1) [PMID 14725335] (see pathway guanosine nucleotides degradation III).

Reaction steps:
1. GMP + H2O => guanosine + phosphate (EC 3.1.3.5; RXN-7609)
   no enzyme is linked to this step in the database
2. guanosine + H2O => D-ribofuranose + guanine (EC 3.2.2.1; RXN0-366)
   no enzyme is linked to this step in the database
3. H+ + H2O + guanine => xanthine + ammonium (EC 3.5.4.3; GUANINE-DEAMINASE-RXN)
   enzyme: guanine deaminase, encoded by PAV_SC0000700.1_G1540.1.MK, PAV_SC0000065.1_G470.1.MK
4. xanthine + NAD+ + H2O <=> urate + NADH + H+ (EC 1.17.1.4; RXN0-901)
   enzyme: xanthine:NAD+ oxidoreductase, encoded by PAV_SC0000052.1_G380.1.MK

Genes (3): PAV_SC0000700.1_G1540.1.MK, PAV_SC0000065.1_G470.1.MK, PAV_SC0000052.1_G380.1.MK
